A KEGG organism pathway
Organism: Triticum dicoccoides (wild emmer wheat) (Eukaryotes > Plants > Monocots > Grass family)
Genes are placed on KEGG's reference pathway by orthology. The organism may not use every step.

## Reactions
  GM1 => GM2. GM1 + H2O <=> GM2 + D-Galactose (R06010, EC 3.2.1.23). Catalysed by beta-galactosidase: 119288626, 119349209.
  GM2 => GM3. GM2 + H2O <=> GM3 + N-Acetyl-D-galactosamine (R06004, EC 3.2.1.52). Catalysed by hexosaminidase: 119269908, 119277914, 119279607, 119284957, 119291182, 119318387, 119344000, 119359194, 119360858, 119367595.

This pathway is Glycosphingolipid biosynthesis - ganglio series - Triticum dicoccoides (wild emmer wheat).
KEGG pathway tdc00604
Class: Metabolism > Glycan biosynthesis and metabolism
